# Solute transport > carrier-mediated transport > MFS superfamily > SP family > inositol transporter (INT)

Organism: Zea mays
Source: MapMan bin assignment (PLAZA 5.0)

Genes assigned to this bin (4):
LOC100383930, LOC100501657, LOC100285429, Zm00001eb306230

Identifier: 24.2.2.1.3
Parent bin: Solute transport > carrier-mediated transport > MFS superfamily > SP family
